L-serine biosynthesis in Eudyptula minor

Class: Amino-acid biosynthesis. Proteins placed by automatic annotation (unreviewed entries).

Sub-pathway: L-serine from 3-phospho-D-glycerate
Step 1 of 3: phosphoglycerate dehydrogenase (EC 1.1.1.95). Genes: PHGDH (FQV19_0005627, A0A8J4N688)
  (2R)-3-phosphoglycerate + NAD(+) = 3-phosphooxypyruvate + NADH + H(+) [RHEA:12641]
Step 2 of 3: phosphoserine transaminase (EC 2.6.1.52). Genes: Psat1 (FQV19_0016797, A0A8J4JAL1)
  O-phospho-L-serine + 2-oxoglutarate = 3-phosphooxypyruvate + L-glutamate [RHEA:14329]
Step 3 of 3: phosphoserine phosphatase (EC 3.1.3.3). Genes: PSPH (FQV19_0006639, A0A8J4JJN3)
  O-phospho-L-serine + H2O = L-serine + phosphate [RHEA:21208]
  O-phospho-D-serine + H2O = D-serine + phosphate [RHEA:24873]
